Chromatin organisation > nucleosome remodeling > other chromatin remodeling activities > SSO1653-like group > chromatin remodeling factor (ERCC6)
Allium sativum, MapMan bin assignment (PLAZA 5.0)

Identifier: 12.4.8.2.3
Parent bin: Chromatin organisation > nucleosome remodeling > other chromatin remodeling activities > SSO1653-like group

Genes assigned to this bin (5):
- Asa6G04448
- Asa6G06329
- Asa6G06331
- Asa6G06348
- Asa7G03734
